Glyoxylate Metabolism in Caldanaerobius polysaccharolyticus DSM 13641
Subsystem of EMBL GEMs Caldanaerobius polysaccharolyticus DSM 13641, a genome-scale metabolic model of Caldanaerobius polysaccharolyticus DSM 13641. It holds 3 reactions and 2 genes.
The model file names no subsystems; reactions are grouped by the subsystem or pathway that their identifiers have in BiGG, VMH, KEGG or MetaCyc, so a group may be only a fragment of its pathway.

- ATP + (R)-Glycerate → 3-Phospho-D-glycerate + ADP + H+ in the cytosol. Glycerate kinase (EC 2.7.1.31), encoded by WP_026485991.1.
- Glyoxylate + H+ + NADH → Glycolate + NAD+ in the cytosol. Glycolate dehydrogenase (NAD) (EC 1.1.1.79), encoded by WP_035172731.1.
- Glyoxylate + H+ + NADPH → Glycolate + NADP+ in the cytosol. Glycolate dehydrogenase (NADP) (EC 1.1.1.79), encoded by WP_035172731.1.